Organism: Capsella rubella
Source: PlantRegMap
Method: promoter motif matches that lie in conserved elements or pass the FunTFBS conservation filter

Targets with a functional binding site (FunTFBS) (52):
Carubv10025499m.g Carubv10011140m.g Carubv10009451m.g Carubv10028253m.g Carubv10018683m.g Carubv10005096m.g Carubv10027246m.g Carubv10019395m.g Carubv10007431m.g Carubv10006120m.g Carubv10018520m.g Carubv10023517m.g Carubv10008698m.g Carubv10024975m.g Carubv10015955m.g Carubv10014390m.g Carubv10017991m.g Carubv10004686m.g Carubv10015626m.g Carubv10022462m.g Carubv10021957m.g Carubv10021060m.g Carubv10010464m.g Carubv10022891m.g Carubv10022192m.g
Carubv10022303m.g Carubv10002274m.g Carubv10005373m.g Carubv10011075m.g Carubv10027001m.g Carubv10014462m.g Carubv10009876m.g Carubv10014004m.g Carubv10015355m.g Carubv10012832m.g Carubv10015526m.g Carubv10024608m.g Carubv10024561m.g Carubv10006871m.g Carubv10001981m.g Carubv10001345m.g Carubv10010946m.g Carubv10015761m.g Carubv10015347m.g Carubv10006713m.g Carubv10000356m.g Carubv10010655m.g Carubv10023385m.g Carubv10003514m.g Carubv10013413m.g
Carubv10020473m.g Carubv10021883m.g

Targets with a motif in a conserved element (211):
Carubv10000112m.g, Carubv10000126m.g, Carubv10000184m.g, Carubv10000319m.g, Carubv10000320m.g, Carubv10000390m.g, Carubv10000434m.g, Carubv10000563m.g, Carubv10000756m.g, Carubv10000776m.g, Carubv10001005m.g, Carubv10001139m.g, Carubv10001147m.g, Carubv10001505m.g, Carubv10001538m.g, Carubv10001630m.g, Carubv10001724m.g, Carubv10001815m.g, Carubv10002282m.g, Carubv10002384m.g, Carubv10002528m.g, Carubv10002737m.g, Carubv10002831m.g, Carubv10002897m.g, Carubv10002989m.g,
Carubv10003047m.g, Carubv10003175m.g, Carubv10003388m.g, Carubv10003401m.g, Carubv10003494m.g, Carubv10003645m.g, Carubv10003677m.g, Carubv10003877m.g, Carubv10004123m.g, Carubv10004377m.g, Carubv10005361m.g, Carubv10005401m.g, Carubv10005417m.g, Carubv10005664m.g, Carubv10005733m.g, Carubv10005807m.g, Carubv10005939m.g, Carubv10006254m.g, Carubv10006394m.g, Carubv10006395m.g, Carubv10006425m.g, Carubv10006457m.g, Carubv10006728m.g, Carubv10007129m.g, Carubv10007207m.g,
Carubv10007359m.g, Carubv10007389m.g, Carubv10007453m.g, Carubv10007935m.g, Carubv10007940m.g, Carubv10008098m.g, Carubv10008312m.g, Carubv10008328m.g, Carubv10008630m.g, Carubv10008753m.g, Carubv10008817m.g, Carubv10009059m.g, Carubv10009327m.g, Carubv10009392m.g, Carubv10009637m.g, Carubv10009911m.g, Carubv10010043m.g, Carubv10010413m.g, Carubv10010480m.g, Carubv10010677m.g, Carubv10010920m.g, Carubv10010960m.g, Carubv10011033m.g, Carubv10011173m.g, Carubv10011418m.g,
Carubv10011424m.g, Carubv10011484m.g, Carubv10011507m.g, Carubv10011509m.g, Carubv10011515m.g, Carubv10011564m.g, Carubv10011627m.g, Carubv10011730m.g, Carubv10011926m.g, Carubv10012023m.g, Carubv10012069m.g, Carubv10012071m.g, Carubv10012499m.g, Carubv10012671m.g, Carubv10012727m.g, Carubv10012893m.g, Carubv10013010m.g, Carubv10013073m.g, Carubv10013261m.g, Carubv10013745m.g, Carubv10013886m.g, Carubv10014065m.g, Carubv10014223m.g, Carubv10014418m.g, Carubv10014469m.g,
Carubv10014581m.g, Carubv10014639m.g, Carubv10014891m.g, Carubv10015013m.g, Carubv10015062m.g, Carubv10015258m.g, Carubv10015296m.g, Carubv10015301m.g, Carubv10015338m.g, Carubv10015533m.g, Carubv10015789m.g, Carubv10015794m.g, Carubv10015937m.g, Carubv10015978m.g, Carubv10016048m.g, Carubv10016084m.g, Carubv10016234m.g, Carubv10016286m.g, Carubv10016315m.g, Carubv10016432m.g, Carubv10016458m.g, Carubv10016535m.g, Carubv10016625m.g, Carubv10016670m.g, Carubv10016818m.g,
Carubv10016853m.g, Carubv10016982m.g, Carubv10017660m.g, Carubv10017882m.g, Carubv10018034m.g, Carubv10018102m.g, Carubv10018278m.g, Carubv10018326m.g, Carubv10018399m.g, Carubv10018501m.g, Carubv10018580m.g, Carubv10018592m.g, Carubv10018595m.g, Carubv10018639m.g, Carubv10018688m.g, Carubv10018750m.g, Carubv10018918m.g, Carubv10019115m.g, Carubv10019136m.g, Carubv10019363m.g, Carubv10019439m.g, Carubv10019578m.g, Carubv10019792m.g, Carubv10019939m.g, Carubv10019984m.g,
Carubv10020072m.g, Carubv10020105m.g, Carubv10020376m.g, Carubv10020432m.g, Carubv10020490m.g, Carubv10021347m.g, Carubv10021350m.g, Carubv10021483m.g, Carubv10021504m.g, Carubv10021767m.g, Carubv10021898m.g, Carubv10021944m.g, Carubv10022000m.g, Carubv10022095m.g, Carubv10022253m.g, Carubv10022282m.g, Carubv10022287m.g, Carubv10022312m.g, Carubv10022370m.g, Carubv10022518m.g, Carubv10022548m.g, Carubv10022570m.g, Carubv10022661m.g, Carubv10022866m.g, Carubv10023112m.g,
Carubv10023333m.g, Carubv10023490m.g, Carubv10023708m.g, Carubv10023948m.g, Carubv10024140m.g, Carubv10024275m.g, Carubv10024591m.g, Carubv10024635m.g, Carubv10024671m.g, Carubv10024687m.g, Carubv10024939m.g, Carubv10025027m.g, Carubv10025089m.g, Carubv10025185m.g, Carubv10025299m.g, Carubv10025425m.g, Carubv10025518m.g, Carubv10025530m.g, Carubv10025638m.g, Carubv10025754m.g, Carubv10025821m.g, Carubv10025860m.g, Carubv10026161m.g, Carubv10026272m.g, Carubv10026454m.g,
Carubv10026643m.g, Carubv10026830m.g, Carubv10026974m.g, Carubv10027509m.g, Carubv10027812m.g, Carubv10027846m.g, Carubv10027892m.g, Carubv10028388m.g, Carubv10028461m.g, Carubv10028595m.g, Carubv10028664m.g

Regulon: Carubv10009638m.g targets
